1,4-dihydroxy-2-naphthoate biosynthesis in Nocardia terpenica

Class: Quinol/quinone metabolism. Proteins placed by automatic annotation (unreviewed entries).

Sub-pathway: 1,4-dihydroxy-2-naphthoate from chorismate
Step 2 of 7: 2-succinyl-5-enolpyruvyl-6-hydroxy-3-cyclohexene-1-carboxylic-acid synthase (EC 2.2.1.9). Genes: menD (AWN90_40250, A0A164JWH4)
  isochorismate + 2-oxoglutarate + H(+) = 5-enolpyruvoyl-6-hydroxy-2-succinyl-cyclohex-3-ene-1-carboxylate + CO2 [RHEA:25593]
Step 6 of 7: 1,4-dihydroxy-2-naphthoyl-CoA synthase (EC 4.1.3.36). Genes: menB (AWN90_40280, A0A164JWP1)
  2-succinylbenzoyl-CoA + H(+) = 1,4-dihydroxy-2-naphthoyl-CoA + H2O [RHEA:26562]
